A KEGG organism pathway
Organism: Actinoallomurus sp. NBC_01490 (Prokaryotes > Bacteria > Actinomycetota > Actinoallomurus)
Genes are placed on KEGG's reference pathway by orthology. The organism may not use every step.

Interactions and regulation (reference wiring, genes placed by orthology):
  Key: -> activation, -| inhibition, => induced expression, =| repressed expression, --- binding, -+- dissociation, ..> indirect effect, -/- lost interaction, ... state change.
  bla/OG417_04435 [penP]/OG417_47870 [penP] -| beta-Lactam antibiotics
  beta-Lactam antibiotics -| mrdA; OG417_20410 [ftsI]
  beta-Lactam antibiotics -> OG417_43185 [oppA] group (OG417_43185 [oppA], OG417_43180 [oppB], OG417_43175 [oppC], OG417_12455 [oppD], OG417_13290 [oppD], OG417_13615 [oppD], OG417_32445 [oppD], OG417_43170 [oppD], OG417_12450 [oppF], OG417_13295 [oppF], OG417_13620 [oppF], OG417_30430 [oppF], OG417_32440 [oppF], OG417_43165 [oppF]) (indirect effect)
  beta-Lactam antibiotics -> OG417_46795 [blaR1]/OG417_51350 [blaR1]/OG417_51405 [blaR1]
  OG417_46795 [blaR1]/OG417_51350 [blaR1]/OG417_51405 [blaR1] -| OG417_46790 [blaI]
  OG417_46790 [blaI] =| bla/OG417_04435 [penP]/OG417_47870 [penP]
  OG417_43185 [oppA] group -> OG417_07425 [nagZ] group (OG417_07425 [nagZ], OG417_07430 [nagZ], OG417_17795 [nagZ], OG417_21705 [nagZ]) (indirect effect)
  OG417_07425 [nagZ] group -| OG417_46790 [blaI] (indirect effect)
  OG417_02110 [bla2] -| beta-Lactam antibiotics

Genes:
  OG417_07425: beta-hexosaminidase [K01207; EC 3.2.1.52]
  OG417_07430: glycoside hydrolase family 3 protein [K01207; EC 3.2.1.52]
  OG417_17795: glycoside hydrolase family 3 protein [K01207; EC 3.2.1.52]
  OG417_21705: hypothetical protein [K01207; EC 3.2.1.52]
  OG417_43185: ABC transporter substrate-binding protein [K15580]
  OG417_43180: ABC transporter permease [K15581]
  OG417_43175: ABC transporter permease [K15582]
  OG417_12455: ABC transporter ATP-binding protein [K15583]
  OG417_13290: ABC transporter ATP-binding protein [K15583]
  OG417_13615: ABC transporter ATP-binding protein [K15583]
  OG417_32445: ABC transporter ATP-binding protein [K15583]
  OG417_43170: ABC transporter ATP-binding protein [K15583]
  OG417_12450: ATP-binding cassette domain-containing protein [K10823]
  OG417_13295: ATP-binding cassette domain-containing protein [K10823]
  OG417_13620: ATP-binding cassette domain-containing protein [K10823]
  OG417_30430: ATP-binding cassette domain-containing protein [K10823]
  OG417_32440: ATP-binding cassette domain-containing protein [K10823]
  OG417_43165: dipeptide ABC transporter ATP-binding protein [K10823]
  OG417_46795: M56 family metallopeptidase [K02172]
  OG417_51350: M56 family metallopeptidase [K02172]
  OG417_51405: M56 family metallopeptidase [K02172]
  OG417_46790: BlaI/MecI/CopY family transcriptional regulator [K02171]
  OG417_04435: class A beta-lactamase-related serine hydrolase [K17836; EC 3.5.2.6]
  bla (OG417_04450): class A beta-lactamase [K17836; EC 3.5.2.6]
  bla (OG417_04455): class A beta-lactamase [K17836; EC 3.5.2.6]
  OG417_47870: class A beta-lactamase-related serine hydrolase [K17836; EC 3.5.2.6]
  mrdA (OG417_41925): penicillin-binding protein 2 [K05515; EC 3.4.16.4]
  OG417_20410: penicillin-binding protein 2 [K03587; EC 3.4.16.4]
  OG417_02110: MBL fold metallo-hydrolase [K17837; EC 3.5.2.6]

This pathway is beta-Lactam resistance - Actinoallomurus sp. NBC_01490.
KEGG pathway actq01501
Class: Human Diseases > Drug resistance: antimicrobial

Modules complete in this genome:
  beta-Lactam resistance, Bla system (M00627)
